Peptide metabolism in Lactobacillus agilis UMNLA4
Subsystem of AGORA2 Lactobacillus agilis UMNLA4, a genome-scale metabolic model of Lactobacillus agilis UMNLA4, version 2.01. It holds 18 reactions and 2 genes.
Reactions are grouped by the subsystem they have in other AGORA2 strains.

1. Hydrolysis of L-alanyl-L-aspartate (ALAASP1c), EC 3.4.11.23
   L-alanyl-L-aspartate + H2O <-> L-alanine + L-aspartate  (cytoplasm)
   Genes: AYP72_RS04570 or AYP72_RS01150

2. Hydrolysis of L-alanyl-L-glutamine (ALAGLN1c), EC 3.4.11.23
   L-alanyl-L-glutamine + H2O <-> L-alanine + L-glutamine  (cytoplasm)
   Genes: AYP72_RS04570 or AYP72_RS01150

3. Hydrolysis of L-alanyl-L-glutamate (ALAGLU1c), EC 3.4.11.23
   L-alanyl-L-glutamate + H2O <-> L-alanine + L-glutamate  (cytoplasm)
   Genes: AYP72_RS04570 or AYP72_RS01150

4. Hydrolysis of L-alanylglycine (ALAGLY1c), EC 3.4.11.23
   L-alanylglycine + H2O <-> L-alanine + Glycine  (cytoplasm)
   Genes: AYP72_RS04570 or AYP72_RS01150

5. Hydrolysis of L-alanyl-L-histidine (ALAHIS1c), EC 3.4.11.23
   L-alanyl-L-histidine + H2O <-> L-alanine + L-histidine  (cytoplasm)
   Genes: AYP72_RS04570 or AYP72_RS01150

6. Hydrolysis of L-alanyl-L-leucine (ALALEU1c), EC 3.4.11.23
   L-alanyl-L-leucine + H2O <-> L-alanine + L-leucine  (cytoplasm)
   Genes: AYP72_RS04570 or AYP72_RS01150

7. Hydrolysis of L-alanyl-L-threonine (ALATHR1c), EC 3.4.11.23
   L-alanyl-L-threonine + H2O <-> L-alanine + L-threonine  (cytoplasm)
   Genes: AYP72_RS04570 or AYP72_RS01150

8. Hydrolysis of L-methionyl-L-alanine (METALA1c), EC 3.4.11.23
   H2O + L-methionyl-L-alanine <-> L-alanine + L-methionine  (cytoplasm)
   Genes: AYP72_RS04570 or AYP72_RS01150

9. Hydrolysis of Glycyl-L-methionine (GLYMET1c), EC 3.4.11.23
   Glycyl-L-methionine + H2O <-> Glycine + L-methionine  (cytoplasm)
   Genes: AYP72_RS04570 or AYP72_RS01150

10. Hydrolysis of Glycyl-L-asparagine (GLYASN1c), EC 3.4.11.23
   Glycyl-L-asparagine + H2O <-> L-asparagine + Glycine  (cytoplasm)
   Genes: AYP72_RS04570 or AYP72_RS01150

11. Hydrolysis of Glycyl-L-aspartate (GLYASP1c), EC 3.4.11.23
   Glycyl-L-aspartate + H2O <-> L-aspartate + Glycine  (cytoplasm)
   Genes: AYP72_RS04570 or AYP72_RS01150

12. Hydrolysis of Glycyl-L-glutamine (GLYGLN1c), EC 3.4.11.23
   Glycyl-L-glutamine + H2O <-> L-glutamine + Glycine  (cytoplasm)
   Genes: AYP72_RS04570 or AYP72_RS01150

13. Hydrolysis of Glycyl-L-glutamate (GLYGLU1c), EC 3.4.11.23
   Glycyl-L-glutamate + H2O <-> L-glutamate + Glycine  (cytoplasm)
   Genes: AYP72_RS04570 or AYP72_RS01150

14. Hydrolysis of Glycylleucine (GLYLEUHYDROc), EC 3.4.11.2
   Glycylleucine + H2O <-> Glycine + L-leucine  (cytoplasm)
   Genes: AYP72_RS04570 or AYP72_RS01150

15. Hydrolysis of Glycylphenylalanine (GLYPHEHYc), EC 3.4.11.2
   Glycylphenylalanine + H2O <-> Glycine + L-phenylalanine  (cytoplasm)
   Genes: AYP72_RS04570 or AYP72_RS01150

16. Hydrolysis of Prolylglycine (GLYPROPRO1c), EC 3.4.13.18
   Glycylproline + H2O <-> Glycine + L-proline  (cytoplasm)
   Genes: AYP72_RS04570 or AYP72_RS01150

17. Hydrolysis of Glycyl-L-tyrosine (GLYTYR1c), EC 3.4.11.23
   Glycyl-L-tyrosine + H2O <-> Glycine + L-tyrosine  (cytoplasm)
   Genes: AYP72_RS04570 or AYP72_RS01150

18. Gly-Cys aminopeptidase (AMPTASEGC)
   Gly-Cys + H2O -> L-cysteine + Glycine  (cytoplasm)
   Genes: AYP72_RS04570 or AYP72_RS01150